Organism: Sorghum bicolor
Source: MapMan bin assignment (PLAZA 5.0)

Genes assigned to this bin (1):
- LOC110430208 (NADH dehydrogenase [ubiquinone] 1 beta subcomplex subunit 2)

MapMan bin: Cellular respiration > oxidative phosphorylation > NADH dehydrogenase complex > non-core modules > beta subcomplex > component NDUFB2
Identifier: 2.4.1.4.2.2
Parent bin: Cellular respiration > oxidative phosphorylation > NADH dehydrogenase complex > non-core modules > beta subcomplex
